Pathway: Homologous recombination - Streptomyces carpaticus SCPM-O-B-9993
KEGG pathway scaf03440
Organism: Streptomyces carpaticus SCPM-O-B-9993 (Prokaryotes > Bacteria > Actinomycetota > Kitasatosporales)
Derived from the reference map by orthology, which does not show that the pathway is active here.
Only part of this genome's gene assignments is listed here.
Class: Genetic Information Processing > Replication and repair

[Genes]
* dnaN (N0X72_14725): DNA polymerase III subunit beta [K02338; EC 2.7.7.7]
* recA (N0X72_23235): recombination protein RecA [K03553]
* recO (N0X72_08580): DNA repair protein RecO (recombination protein O) [K03584]
* recG (N0X72_22515): ATP-dependent DNA helicase RecG [K03655; EC 5.6.2.4]
